Pathway: Terpenoid backbone biosynthesis - Sinorhizobium sojae
KEGG pathway esj00900
Organism: Sinorhizobium sojae (Prokaryotes > Bacteria > Alphaproteobacteria > Sinorhizobium)
Projected from a reference pathway through KEGG orthologs, so not all of it need apply to this organism.
Class: Metabolism > Metabolism of terpenoids and polyketides

Terpenoids, also known as isoprenoids, are a large class of natural products consisting of isoprene (C5) units. There are two biosynthetic pathways, the mevalonate pathway and the non-mevalonate pathway or the MEP/DOXP pathway, for the terpenoid building blocks: isopentenyl diphosphate (IPP) and dimethylallyl diphosphate (DMAPP). The action of prenyltransferases then generates higher-order building blocks: geranyl diphosphate (GPP), farsenyl diphosphate (FPP), and geranylgeranyl diphosphate (GGPP), which are the precursors of monoterpenoids (C10), sesquiterpenoids (C15), and diterpenoids (C20), respectively. Condensation of these building blocks gives rise to the precursors of sterols (C30) and carotenoids (C40). The MEP/DOXP pathway is absent in higher animals and fungi, but in green plants the MEP/DOXP and mevalonate pathways co-exist in separate cellular compartments. The MEP/DOXP pathway, operating in the plastids, is responsible for the formation of essential oil monoterpenes and linalyl acetate, some sesquiterpenes, diterpenes, and carotenoids and phytol. The mevalonate pathway, operating in the cytosol, gives rise to triterpenes, sterols, and most sesquiterpenes.

C5 isoprenoid biosynthesis, non-mevalonate pathway (module M00096, complete in this genome)
Step 1: D-Glyceraldehyde 3-phosphate + Pyruvate <=> 1-Deoxy-D-xylulose 5-phosphate. Pyruvate + D-Glyceraldehyde 3-phosphate <=> 1-Deoxy-D-xylulose 5-phosphate + CO2 (R05636, EC 2.2.1.7). Catalysed by 1-deoxy-D-xylulose-5-phosphate synthase: SJ05684_c04820.
Step 2: 1-Deoxy-D-xylulose 5-phosphate => 2-C-Methyl-D-erythritol 4-phosphate. 2-C-Methyl-D-erythritol 4-phosphate + NADP+ <=> 1-Deoxy-D-xylulose 5-phosphate + NADPH + H+ (R05688, EC 1.1.1.267). Catalysed by 1-deoxy-D-xylulose-5-phosphate reductoisomerase: SJ05684_c30750.
Step 3: 2-C-Methyl-D-erythritol 4-phosphate => 4-(Cytidine 5'-diphospho)-2-C-methyl-D-erythritol. 2-C-Methyl-D-erythritol 4-phosphate + CTP <=> 4-(Cytidine 5'-diphospho)-2-C-methyl-D-erythritol + Diphosphate (R05633, EC 2.7.7.60). Catalysed by 2-C-methyl-D-erythritol 4-phosphate cytidylyltransferase / 2-C-methyl-D-erythritol 2,4-cyclodiphosphate synthase: SJ05684_c13010.
Step 4: 4-(Cytidine 5'-diphospho)-2-C-methyl-D-erythritol => 2-Phospho-4-(cytidine 5'-diphospho)-2-C-methyl-D-erythritol. 4-(Cytidine 5'-diphospho)-2-C-methyl-D-erythritol + ATP <=> 2-Phospho-4-(cytidine 5'-diphospho)-2-C-methyl-D-erythritol + ADP (R05634, EC 2.7.1.148). Catalysed by 4-diphosphocytidyl-2-C-methyl-D-erythritol kinase: SJ05684_c04420.
Step 5: 2-Phospho-4-(cytidine 5'-diphospho)-2-C-methyl-D-erythritol => 2-C-Methyl-D-erythritol 2,4-cyclodiphosphate. 2-Phospho-4-(cytidine 5'-diphospho)-2-C-methyl-D-erythritol <=> 2-C-Methyl-D-erythritol 2,4-cyclodiphosphate + CMP (R05637, EC 4.6.1.12). Catalysed by 2-C-methyl-D-erythritol 4-phosphate cytidylyltransferase / 2-C-methyl-D-erythritol 2,4-cyclodiphosphate synthase: SJ05684_c13010.
Step 6: 2-C-Methyl-D-erythritol 2,4-cyclodiphosphate => 1-Hydroxy-2-methyl-2-butenyl 4-diphosphate. 2-C-Methyl-D-erythritol 2,4-cyclodiphosphate + 2 Reduced ferredoxin <=> 1-Hydroxy-2-methyl-2-butenyl 4-diphosphate + H2O + 2 Oxidized ferredoxin (R08689, EC 1.17.7.1). Catalysed by (E)-4-hydroxy-3-methylbut-2-enyl-diphosphate synthase: SJ05684_c33000. Alternatively: 1-Hydroxy-2-methyl-2-butenyl 4-diphosphate + H2O + Oxidized flavodoxin <=> 2-C-Methyl-D-erythritol 2,4-cyclodiphosphate + Reduced flavodoxin (R10859, EC 1.17.7.3). Catalysed by (E)-4-hydroxy-3-methylbut-2-enyl-diphosphate synthase: SJ05684_c33000.
Step 7: 1-Hydroxy-2-methyl-2-butenyl 4-diphosphate => Isopentenyl diphosphate. 1-Hydroxy-2-methyl-2-butenyl 4-diphosphate + 2 Reduced ferredoxin + 2 H+ <=> Isopentenyl diphosphate + 2 Oxidized ferredoxin + H2O (R05884, EC 1.17.7.4). Catalysed by 4-hydroxy-3-methylbut-2-en-1-yl diphosphate reductase: SJ05684_c05180.
Step 8: Isopentenyl diphosphate <=> Dimethylallyl diphosphate (R01123, EC 5.3.3.2). Catalysed by isopentenyl-diphosphate Delta-isomerase: SJ05684_a38900.

C10-C20 isoprenoid biosynthesis, bacteria (module M00364, complete in this genome)
Step 1: Dimethylallyl diphosphate + Isopentenyl diphosphate => Geranyl diphosphate. Dimethylallyl diphosphate + Isopentenyl diphosphate <=> Diphosphate + Geranyl diphosphate (R01658, EC 2.5.1.1). Catalysed by farnesyl diphosphate synthase: SJ05684_c32980.
Step 2: Geranyl diphosphate + Isopentenyl diphosphate => trans,trans-Farnesyl diphosphate. Geranyl diphosphate + Isopentenyl diphosphate <=> Diphosphate + trans,trans-Farnesyl diphosphate (R02003, EC 2.5.1.10). Catalysed by farnesyl diphosphate synthase: SJ05684_c32980.
Step 3: trans,trans-Farnesyl diphosphate + Isopentenyl diphosphate => Geranylgeranyl diphosphate. Reaction R02061. No gene is listed for this step.

Further reactions
  Acetyl-CoA <=> Acetoacetyl-CoA. 2 Acetyl-CoA <=> CoA + Acetoacetyl-CoA (R00238, EC 2.3.1.9). Catalysed by acetyl-CoA C-acetyltransferase: SJ05684_b46700, SJ05684_c01400, SJ05684_c04880, SJ05684_c29520, SJ05684_c32930.
  1-Hydroxy-2-methyl-2-butenyl 4-diphosphate => Dimethylallyl diphosphate. Dimethylallyl diphosphate + 2 Oxidized ferredoxin + H2O <=> 1-Hydroxy-2-methyl-2-butenyl 4-diphosphate + 2 Reduced ferredoxin + 2 H+ (R08210, EC 1.17.7.4). Catalysed by 4-hydroxy-3-methylbut-2-en-1-yl diphosphate reductase: SJ05684_c05180.
  trans,trans-Farnesyl diphosphate => di-trans,poly-cis-Undecaprenyl diphosphate. trans,trans-Farnesyl diphosphate + 8 Isopentenyl diphosphate <=> di-trans,poly-cis-Undecaprenyl diphosphate + 8 Diphosphate (R06447, EC 2.5.1.31). Catalysed by undecaprenyl diphosphate synthase: SJ05684_c13430.
  trans,trans-Farnesyl diphosphate => all-trans-Octaprenyl diphosphate. trans,trans-Farnesyl diphosphate + 5 Isopentenyl diphosphate <=> all-trans-Octaprenyl diphosphate + 5 Diphosphate (R09248, EC 2.5.1.90). Catalysed by octaprenyl-diphosphate synthase: SJ05684_c04440.

Compounds on the reference map, across all species
Pyruvate; Acetyl-CoA; D-Glyceraldehyde 3-phosphate; Isopentenyl diphosphate; Dimethylallyl diphosphate; Acetoacetyl-CoA; Geranyl diphosphate; Geranylgeranyl diphosphate; (S)-3-Hydroxy-3-methylglutaryl-CoA; (R)-Mevalonate; trans,trans-Farnesyl diphosphate; (R)-5-Phosphomevalonate; (2E,6E)-Farnesol; (R)-5-Diphosphomevalonate; all-trans-Hexaprenyl diphosphate; cis-1,4-Polyisoprene; 2-trans,6-trans-Farnesal; all-trans-Nonaprenyl diphosphate; all-trans-Octaprenyl diphosphate; all-trans-Heptaprenyl diphosphate; all-trans-Pentaprenyl diphosphate; Protein C-terminal S-farnesyl-L-cysteine; di-trans,poly-cis-Undecaprenyl diphosphate; Protein C-terminal S-farnesyl-L-cysteine methyl ester; Phytyl diphosphate; ditrans,polycis-Polyprenyl diphosphate; Polyprenol; 2-C-Methyl-D-erythritol 4-phosphate; 4-(Cytidine 5'-diphospho)-2-C-methyl-D-erythritol; 2-Phospho-4-(cytidine 5'-diphospho)-2-C-methyl-D-erythritol; 1-Deoxy-D-xylulose 5-phosphate; 2-C-Methyl-D-erythritol 2,4-cyclodiphosphate; 1-Hydroxy-2-methyl-2-butenyl 4-diphosphate; Isoprene; 2-cis,6-trans-Farnesyl diphosphate; all-trans-Decaprenyl diphosphate; trans,octacis-Decaprenyl diphosphate; Farnesylcysteine; 2-cis,6-cis-Farnesyl diphosphate; tritrans,heptacis-Undecaprenyl diphosphate; trans,polycis-Polyprenyl diphosphate; S-Farnesyl protein; trans,trans-Farnesyl phosphate; Isopentenyl phosphate; (R)-Mevalonate 3-phosphate; (R)-Mevalonate 3,5-bisphosphate; trans-Anhydromevalonate 5-phosphate

Modules complete in this genome
  C10-C20 isoprenoid biosynthesis, bacteria (M00364)
  C5 isoprenoid biosynthesis, non-mevalonate pathway (M00096)

Related pathways
  Glycolysis / Gluconeogenesis; Ubiquinone and other terpenoid-quinone biosynthesis; Cysteine and methionine metabolism; Carotenoid biosynthesis; Sesquiterpenoid and triterpenoid biosynthesis
